Organism: Cucumis sativus L.
Source: MapMan bin assignment (PLAZA 5.0)

Actin filament protein (7):
CsaV3_2G018090 CsaV3_3G038800 CsaV3_4G024970 CsaV3_5G008050 CsaV3_5G026650 CsaV3_6G041900 CsaV3_7G006090

Actin polymerisation (53):
CsaV3_1G002600, CsaV3_1G005710, CsaV3_1G024140, CsaV3_1G028880, CsaV3_1G031760, CsaV3_1G033340, CsaV3_1G033580, CsaV3_1G038870, CsaV3_1G040360, CsaV3_1G046230, CsaV3_2G001780, CsaV3_2G001790, CsaV3_2G003270, CsaV3_2G006740, CsaV3_2G008570, CsaV3_2G011130, CsaV3_2G015980, CsaV3_2G016290, CsaV3_2G033980, CsaV3_2G035270, CsaV3_3G004520, CsaV3_3G008500, CsaV3_3G009000, CsaV3_3G011790, CsaV3_3G017120,
CsaV3_3G018320, CsaV3_3G019770, CsaV3_3G022330, CsaV3_3G022810, CsaV3_3G023480, CsaV3_3G030240, CsaV3_3G030300, CsaV3_3G035040, CsaV3_3G039310, CsaV3_4G011660, CsaV3_4G024760, CsaV3_4G026650, CsaV3_4G036600, CsaV3_5G004630, CsaV3_5G012860, CsaV3_5G014600, CsaV3_5G026390, CsaV3_5G030720, CsaV3_5G031960, CsaV3_6G001140, CsaV3_6G004830, CsaV3_6G016270, CsaV3_6G036300, CsaV3_6G037940, CsaV3_6G044750,
CsaV3_6G053200, CsaV3_7G002890, CsaV3_7G026850

Actin (5):
CsaV3_1G041970, CsaV3_2G014670, CsaV3_4G029360, CsaV3_5G029830, CsaV3_7G023520

Myosin motor protein activities (20):
CsaV3_1G028330, CsaV3_6G031920, CsaV3_6G013230, CsaV3_2G003900, CsaV3_6G037130, CsaV3_1G008080, CsaV3_4G027430, CsaV3_7G026980, CsaV3_7G031590, CsaV3_1G045950, CsaV3_6G007240, CsaV3_6G037150, CsaV3_5G029000, CsaV3_5G028320, CsaV3_2G003850, CsaV3_6G037140, CsaV3_1G040730, CsaV3_4G036920, CsaV3_3G044360, CsaV3_3G011500

Actin-membrane compartment interaction (7):
CsaV3_3G013000, CsaV3_2G013610, CsaV3_5G039300, CsaV3_3G048010, CsaV3_7G027820, CsaV3_1G004810, CsaV3_3G006880

MapMan bin: Cytoskeleton organisation > microfilament network
Identifier: 20.2
Parent bin: Cytoskeleton organisation
Child terms with annotated genes: Cytoskeleton organisation > microfilament network > actin filament protein (7); Cytoskeleton organisation > microfilament network > actin polymerisation (53); Cytoskeleton organisation > microfilament network > actin organisation (5); Cytoskeleton organisation > microfilament network > myosin microfilament-based motor protein activities (20); Cytoskeleton organisation > microfilament network > actin-membrane compartment interaction (7)
